Organism: Homo sapiens
Evidence: text mining, prediction, high-throughput screens or automatic expansion of pathway diagrams; not curated as such by hand

Text-mined or predicted regulation:
1. PAK6 (Serine/threonine-protein kinase PAK 6) acts on [this gene product] [REACH; PMID 31219614]
2. ESR1 (Estrogen receptor) regulates transcription of [this gene product] [HTRIdb, PAZAR, DoRothEA confidence D; PMID 18414489]
3. Transcription factors without a cited paper, each regulates transcription of [this gene product]: CEBPA, CTCF, E2F1, EGR1, ETS1, FOS, FOXP1, GATA3, HNF4A, PRDM14, SOX2, STAT1, TFAP2C [PAZAR, DoRothEA confidence D]; E2F4, TP53 [ARACNe-GTEx, PAZAR, DoRothEA confidence D]; ELF5, MBD3, NR5A2 [ReMap, DoRothEA confidence D]
4. Phosphorylation at Ser119 by PAK6 [REACH; PMID 31219614]

Target: DNPEP
Identifier: Q9ULA0
Protein name: Aspartyl aminopeptidase